Lysine biosynthesis II

Organism: Lactuca sativa
Source: Plant Reactome R-LSA-1119283; GO: obsolete L-lysine biosynthetic process via diaminopimelate and L-2-acetamido-6-oxoheptanedioate (GO:0033360)

Inferred computationally, by protein orthology, from the curated rice pathway; names of forms and residue numbers follow that pathway's proteins.

Parent pathway: Amino acid biosynthesis

Steps, following the curated links (steps without a link are placed after those that make their inputs):

Step 1. aspartate kinase
L-Asp + ATP => L-aspartyl-4-phosphate + ADP
Compartment: cytosol
Catalysed by: aspartate kinase, aspartate kinase activity (EC 2.7.2.4)
Where:
  L-Asp = L-aspartate(1-)
  L-aspartyl-4-phosphate = 4-phospho-L-aspartic acid
  aspartate kinase = any of Homologues of aspartokinase (LOC_OS03G63330.1), gene-LSAT_4X107960
  Homologues of aspartokinase (LOC_OS03G63330.1) = any of gene-LSAT_2X94981, gene-LSAT_0X22641
Next: step 2
Leads on, in another pathway, to: aspartate-semialdehyde dehydrogenase plastidic (in Lysine biosynthesis VI)

Step 2. aspartate-semialdehyde dehydrogenase
L-aspartyl-4-phosphate + NADPH + H+ => L-aspartate-semialdehyde + NADP+ + Pi
Compartment: cytosol
Catalysed by: aspartate-semialdehyde dehydrogenase, aspartate-semialdehyde dehydrogenase (NADP+) activity (EC 1.2.1.11)
Where:
  L-aspartate-semialdehyde = L-aspartic 4-semialdehyde
  aspartate-semialdehyde dehydrogenase = any of gene-LSAT_9X108961, gene-LSAT_8X35340
Next: step 3
Leads on, in another pathway, to: homoserine dehydrogenase (in Homoserine biosynthesis)

Step 3. dihydrodipicolinate synthase
L-aspartate-semialdehyde + PYR => L-2,3-dihydrodipicolinate + 2 H2O
Compartment: cytosol
Catalysed by: Homologues of dihydrodipicolinate synthase (LOC_OS04G48540.1), 4-hydroxy-tetrahydrodipicolinate synthase activity (EC 4.3.3.7)
Where:
  PYR = pyruvate
  L-2,3-dihydrodipicolinate = (S)-2,3-dihydrodipicolinic acid
  Homologues of dihydrodipicolinate synthase (LOC_OS04G48540.1) = any of gene-LSAT_4X56041, gene-LSAT_7X19900
Next: step 4
Leads on, in another pathway, to: dihydrodipicolinate reductase plastidic (in Lysine biosynthesis VI)

Step 4. dihydrodipicolinate reductase
L-2,3-dihydrodipicolinate + NAD(P)H + H+ => tetrahydrodipicolinate + NAD(P)+
Compartment: cytosol
Catalysed by: dihydrodipicolinate reductase, 4-hydroxy-tetrahydrodipicolinate reductase activity (EC 1.17.1.8)
Where:
  NAD(P)H = any of NADH, NADPH
  tetrahydrodipicolinate = (S)-2,3,4,5-tetrahydrodipicolinate(2-)
  NAD(P)+ = any of NAD+, NADP+
  dihydrodipicolinate reductase = any of gene-LSAT_8X7461, gene-LSAT_9X108961, gene-LSAT_3X17660, gene-LSAT_8X120201, Homologues of glyceraldehyde-3-phosphate dehydrogenase (LOC_OS04G40950.1), gene-LSAT_7X110780, Homologues of glyceraldehyde-3-phosphate dehydrogenase (LOC_OS08G03290.1)
  Homologues of glyceraldehyde-3-phosphate dehydrogenase (LOC_OS04G40950.1) = any of gene-LSAT_4X77861, gene-LSAT_3X29480, gene-LSAT_8X151760, gene-LSAT_4X185661, gene-LSAT_0X11900
  Homologues of glyceraldehyde-3-phosphate dehydrogenase (LOC_OS08G03290.1) = any of gene-LSAT_4X77861, gene-LSAT_3X29480, gene-LSAT_8X151760, gene-LSAT_4X185661, gene-LSAT_0X11900
Leads on, in another pathway, to: diaminopimelate aminotransferase plastidic (in Lysine biosynthesis VI)

Step 5. diaminopimelate decarboxylase
meso-diaminopimelate => CO2 + L-Lys
Compartment: cytosol
Catalysed by: gene-LSAT_7X90480, diaminopimelate decarboxylase activity (EC 4.1.1.20)
Where:
  meso-diaminopimelate = meso-2,6-diaminopimelic acid
  L-Lys = L-lysinium(1+)

Genes (17): gene-LSAT_0X11900, gene-LSAT_0X22641, gene-LSAT_2X94981, gene-LSAT_3X17660, gene-LSAT_3X29480, gene-LSAT_4X107960, gene-LSAT_4X185661, gene-LSAT_4X56041, gene-LSAT_4X77861, gene-LSAT_7X110780, gene-LSAT_7X19900, gene-LSAT_7X90480, gene-LSAT_8X120201, gene-LSAT_8X151760, gene-LSAT_8X35340, gene-LSAT_8X7461, gene-LSAT_9X108961